Valine, leucine and isoleucine degradation in unclassified Ruminococcus (metagenomic species pangenome msp_0210)
Subsystem of Gut microbiome atlas model msp_0210, a genome-scale metabolic model of unclassified Ruminococcus (metagenomic species pangenome msp_0210). It holds 8 reactions.
The model file names no subsystems; reactions are grouped by the subsystem or pathway that their identifiers have in BiGG, VMH, KEGG or MetaCyc, so a group may be only a fragment of its pathway.

- L-methylmalonyl-CoA <=> Succinyl-CoA in the cytosol. (R)-2-Methyl-3-oxopropanoyl-CoA CoA-carbonylmutase (EC 5.4.99.2), no gene assigned.
- 2-Oxoglutarate + L-Leucine <=> L-Glutamate + 4MOP in the cytosol. L-Leucine:2-oxoglutarate aminotransferase (EC 2.6.1.42, 2.6.1.6, 2.6.1.67), no gene assigned.
- 2-Oxoglutarate + L-Valine <=> L-Glutamate + 3-Methyl-2-oxobutanoate in the cytosol. L-Valine:2-oxoglutarate aminotransferase (EC 2.6.1.42, 2.6.1.6), no gene assigned.
- 2-Oxoglutarate + L-Isoleucine <=> L-Glutamate + 3MOP in the cytosol. L-Isoleucine:2-oxoglutarate aminotransferase (EC 2.6.1.42), no gene assigned.
- ATP + Propionyl-CoA + H2CO3 => ADP + Phosphate + H+ + D-methylmalonyl-CoA in the cytosol. Propanoyl-CoA:carbon-dioxide ligase (ADP-forming) (EC 6.4.1.3), no gene assigned.
- L-methylmalonyl-CoA <=> D-methylmalonyl-CoA in the cytosol. (R)-2-Methyl-3-oxopropanoyl-CoA 2-epimerase (EC 5.1.99.1), no gene assigned.
- FADH2 + Dimethylacryloyl-CoA => FAD + Isovaleryl-CoA in the cytosol. 3-Methylbutanoyl-CoA:(acceptor) 2,3-oxidoreductase (EC 1.3.99.3, 1.3.99.10), no gene assigned.
- ATP + H2CO3 + Dimethylacryloyl-CoA <=> ADP + Phosphate + H+ + 3-Methylglutaconyl-CoA in the cytosol. 3-Methylcrotonoyl-CoA:carbon-dioxide ligase (ADP-forming) (EC 6.4.1.4), no gene assigned.